Propanoate metabolism in Monoglobus pectinilyticus (metagenomic species pangenome msp_0735)
Subsystem of Gut microbiome atlas model msp_0735, a genome-scale metabolic model of Monoglobus pectinilyticus (metagenomic species pangenome msp_0735). It holds 11 reactions.
The model file names no subsystems; reactions are grouped by the subsystem or pathway that their identifiers have in BiGG, VMH, KEGG or MetaCyc, so a group may be only a fragment of its pathway.

1. Propinol adenylate:CoA ligase (AMP-forming), EC 6.2.1.1, 6.2.1.17
   CoA + Propionyladenylate => AMP + Propionyl-CoA  (cytosol)

2. acetyl-CoA:phosphate acetyltransferase, EC 2.3.1.8
   Phosphate + H+ + Propionyl-CoA <=> CoA + Propionyl phosphate  (cytosol)

3. ATP:acetate phosphotransferase, EC 2.7.2.1, 2.7.2.15
   ADP + Propionyl phosphate => ATP + H+ + Propionate  (cytosol)

4. Propanoyl-CoA:(acceptor) 2,3-oxidoreductase, EC 1.3.99.3
   Propionyl-CoA + Electron-transferring flavoprotein <=> Acrylyl-CoA + Reduced electron-transferring flavoprotein  (cytosol)

5. 2-oxobutanoate:ferredoxin 2-oxidoreductase (CoA-propanoylating), EC 1.2.7.1, 1.2.7.2
   CoA + 2-Oxobutyrate + 2 Oxidizedferredoxin <=> CO2 + 2 H+ + Propionyl-CoA + 2 Reducedferredoxin  (cytosol)

6. 2-Hydroxybutyrate:NAD+ oxidoreductase, EC 1.1.1.27
   NADH + H+ + 2-Oxobutyrate => NAD + 2-Hydroxybutyrate  (cytosol)

7. Glycerone-phosphate phospho-lyase, EC 4.2.3.3
   Glycerone-phosphate => Phosphate + H+ + 2-Oxopropanal  (cytosol)

8. Propanoate:CoA ligase (AMP-forming), EC 6.2.1.1, 6.2.1.17
   PPi + Propionyladenylate => ATP + H+ + Propionate  (cytosol)

9. Propane-1,2-diol:NAD+ oxidoreductase, EC 1.1.1.77
   NADH + H+ + L-Lactaldehyde => NAD + 1,2-Propanediol  (cytosol)

10. Propane-1,3-diol:NAD+ 1-oxidoreductase, EC 1.1.1.202
   NADH + H+ + Propanal => NAD + Optal  (cytosol)

11. Acetyl-CoA:formate C-acetyltransferase, EC 2.3.1.54
   CoA + 2-Oxobutyrate => Formate + Propionyl-CoA  (cytosol)